MapMan bin: Polyamine metabolism > polyamine degradation > FAD-dependent polyamine oxidase activities > peroxisomal polyamine oxidase (PAO2/3/4)
Species: Lolium perenne
Database: MapMan bin assignment (PLAZA 5.0)
Identifier: 8.5.2.2
Parent bin: Polyamine metabolism > polyamine degradation > FAD-dependent polyamine oxidase activities

Genes assigned to this bin (2):
- V3.Lp_chr2_0G21402
- V3.Lp_chr2_0G24062
